Organism: Haloferax profundi. Proteins placed by automatic annotation (unreviewed entries).

Sub-pathway: NAD(+) from deamido-NAD(+) (ammonia route)
Step 1 of 1: NAD(+) synthase (EC 6.3.1.5). Genes: nadE (AUR66_07340, A0A0W1SVY7)
  deamido-NAD(+) + NH4(+) + ATP = AMP + diphosphate + NAD(+) + H(+) [RHEA:21188]

Sub-pathway: NAD(+) from nicotinamide D-ribonucleotide
Step 1 of 1: nicotinamide-nucleotide adenylyltransferase (EC 2.7.7.1). Genes: AUR66_01430 (A0A0W1SEV5)
  beta-nicotinamide D-ribonucleotide + ATP + H(+) = diphosphate + NAD(+) [RHEA:21360]

Sub-pathway: nicotinate D-ribonucleotide from nicotinate
Step 1 of 1: nicotinate phosphoribosyltransferase (EC 6.3.4.21). Genes: AUR66_07025 (A0A0W1SVX2)
  5-phospho-alpha-D-ribose 1-diphosphate + nicotinate + ATP + H2O = nicotinate beta-D-ribonucleotide + ADP + phosphate + diphosphate [RHEA:36163]

Sub-pathway: quinolinate from L-kynurenine
Step 2 of 3: kynureninase (EC 3.7.1.3). Genes: AUR66_12595 (A0A0W1SQC8)
  3-hydroxy-L-kynurenine + H2O = 3-hydroxyanthranilate + L-alanine + H(+) [RHEA:25143]
  L-kynurenine + H2O = anthranilate + L-alanine + H(+) [RHEA:16813]

Pathway: NAD(+) biosynthesis (cofactor biosynthesis) in Haloferax profundi.
